Organism: Chenopodium quinoa
Source: MapMan bin assignment (PLAZA 5.0)

Genes assigned to this bin (2):
- AUR62000174
- AUR62039837

MapMan bin: Chromatin organisation > nucleosome remodeling > CHD chromatin remodeling activities > CHD1-type chromatin remodeling factor (CHR5)
Identifier: 12.4.7.1
Parent bin: Chromatin organisation > nucleosome remodeling > CHD chromatin remodeling activities
